Organism: Oryzomonas rubra. Proteins placed by automatic annotation (unreviewed entries).

Sub-pathway: (S)-dihydroorotate from bicarbonate
Step 1 of 3: carbamoyl-phosphate synthase (glutamine-hydrolyzing) (EC 6.3.5.5); glutaminase (EC 3.5.1.2). Genes: carA (ET418_01425, A0A5A9XT00)
  hydrogencarbonate + L-glutamine + 2 ATP + H2O = carbamoyl phosphate + L-glutamate + 2 ADP + phosphate + 2 H(+) [RHEA:18633]
  L-glutamine + H2O = L-glutamate + NH4(+) [RHEA:15889]
Step 1 of 3: carbamoyl-phosphate synthase (glutamine-hydrolyzing) (EC 6.3.5.5); carbamoyl-phosphate synthase (ammonia) (EC 6.3.4.16). Genes: carB (ET418_01405, A0A5A9XRN6)
  hydrogencarbonate + L-glutamine + 2 ATP + H2O = carbamoyl phosphate + L-glutamate + 2 ADP + phosphate + 2 H(+) [RHEA:18633]
  hydrogencarbonate + NH4(+) + 2 ATP = carbamoyl phosphate + 2 ADP + phosphate + 2 H(+) [RHEA:18029]
Step 2 of 3: aspartate carbamoyltransferase (EC 2.1.3.2). Genes: pyrB (ET418_01440, A0A5A9XPZ0)
  carbamoyl phosphate + L-aspartate = N-carbamoyl-L-aspartate + phosphate + H(+) [RHEA:20013]
Step 3 of 3: dihydroorotase (EC 3.5.2.3). Genes: pyrC (ET418_01435, A0A5A9XUE8)
  (S)-dihydroorotate + H2O = N-carbamoyl-L-aspartate + H(+) [RHEA:24296]

Sub-pathway: UMP from orotate
Step 1 of 2: orotate phosphoribosyltransferase (EC 2.4.2.10). Genes: pyrE (ET418_17785, A0A5A9X6J8)
  orotidine 5'-phosphate + diphosphate = orotate + 5-phospho-alpha-D-ribose 1-diphosphate [RHEA:10380]
Step 2 of 2: orotidine-5'-phosphate decarboxylase (EC 4.1.1.23). Genes: pyrF (ET418_00920, A0A5A9XR48)
  orotidine 5'-phosphate + H(+) = UMP + CO2 [RHEA:11596]

Not placed at a step:
Member. Genes: pyrD (ET418_16205, A0A5A9X554)
  (S)-dihydroorotate + A = orotate + AH2 [RHEA:18073]
Other members. Genes: pyrK (ET418_16200, A0A5A9X9G5)

Pathway: UMP biosynthesis via de novo pathway (pyrimidine metabolism) in Oryzomonas rubra.
